Gluconeogenesis in Paraburkholderia megapolitana

Class: Carbohydrate biosynthesis. Proteins placed by automatic annotation (unreviewed entries).

Member: phosphoenolpyruvate carboxykinase (GTP) (EC 4.1.1.32). Genes: pckG (SAMN05192543_11290, A0A1I3UW99)
  oxaloacetate + GTP = phosphoenolpyruvate + GDP + CO2 [RHEA:10388]
Member: pyruvate, water dikinase (EC 2.7.9.2). Genes: SAMN05192543_105290 (A0A1I3N8Q9)
  pyruvate + ATP + H2O = phosphoenolpyruvate + AMP + phosphate + 2 H(+) [RHEA:11364]
Member: glucose-6-phosphate isomerase (EC 5.3.1.9). Genes: pgi (SAMN05192543_107322, A0A1I3RPU4)
  alpha-D-glucose 6-phosphate = beta-D-fructose 6-phosphate [RHEA:11816]
Member: triose-phosphate isomerase (EC 5.3.1.1). Genes: tpiA (SAMN05192543_11044, A0A1I3TPT3)
  D-glyceraldehyde 3-phosphate = dihydroxyacetone phosphate [RHEA:18585]
